Organism: Sorghum bicolor
Source: MapMan bin assignment (PLAZA 5.0)

Genes assigned to this bin (3):
- LOC8080760 (polypyrimidine tract-binding protein homolog 1)
- LOC8084839 (polypyrimidine tract-binding protein homolog 1)
- LOC8075667 (polypyrimidine tract-binding protein homolog 1)

MapMan bin: RNA processing > pre-mRNA splicing > spliceosome-associated non-snRNP factor activities > splicing factor (PTB)
Identifier: 16.2.6.7
Parent bin: RNA processing > pre-mRNA splicing > spliceosome-associated non-snRNP factor activities
